Pyruvate metabolism in Prochlorothrix hollandica PCC 9006 CALU 1027
Subsystem of EMBL GEMs Prochlorothrix hollandica PCC 9006 CALU 1027, a genome-scale metabolic model of Prochlorothrix hollandica PCC 9006 CALU 1027. It holds 6 reactions and 4 genes.
The model file names no subsystems; reactions are grouped by the subsystem or pathway that their identifiers have in BiGG, VMH, KEGG or MetaCyc, so a group may be only a fragment of its pathway.

1. Acetate kinase, EC 2.7.2.15
   Acetate + ATP <=> Acetyl phosphate + ADP  (cytosol)
   Genes: WP_017713859.1

2. Phosphotransacetylase, EC 2.3.1.8
   Acetyl-CoA + Phosphate <=> Acetyl phosphate + CoA  (cytosol)
   Genes: WP_017714149.1

3. Acetyl-CoA synthetase, EC 6.2.1.1
   Acetate + ATP + CoA => Acetyl-CoA + AMP + Diphosphate  (cytosol)
   Genes: WP_017711500.1

4. Alcohol dehydrogenase (ethanol), EC 1.1.1.71
   Ethanol + NAD+ <=> Acetaldehyde + H+ + NADH  (cytosol)
   Genes: WP_017714573.1

5. Aldose reductase (acetol)
   Acetol + H+ + NADPH => (S)-Propane-1,2-diol + NADP+  (cytosol)

6. D-Lactaldehyde NAD+ oxidoreductase (glutathione-formylating)
   Reduced glutathione + D-Lactaldehyde + NAD+ <=> H+ + (R)-S-Lactoylglutathione + NADH  (cytosol)
   Genes: WP_017714573.1

Genes: WP_017713859.1, WP_017711500.1, WP_017714573.1, WP_017714149.1